Tetrahydrofolate biosynthesis in Salmonirosea aquatica

Class: Cofactor biosynthesis. Proteins placed by automatic annotation (unreviewed entries).

Sub-pathway: 2-amino-4-hydroxy-6-hydroxymethyl-7,8-dihydropteridine diphosphate from 7,8-dihydroneopterin triphosphate
Step 3 of 4: dihydroneopterin aldolase (EC 4.1.2.25). Genes: folB (GBK04_05900, A0A7C9BD61)
  7,8-dihydroneopterin = 6-hydroxymethyl-7,8-dihydropterin + glycolaldehyde [RHEA:10540]

Sub-pathway: 5,6,7,8-tetrahydrofolate from 7,8-dihydrofolate
Step 1 of 1: dihydrofolate reductase (EC 1.5.1.3). Genes: GBK04_06855 (A0A7C9BEN5)
  (6S)-5,6,7,8-tetrahydrofolate + NADP(+) = 7,8-dihydrofolate + NADPH + H(+) [RHEA:15009]

Not placed at a step:
Other members. Genes: folK (GBK04_15360, A0A7C9BIQ1), GBK04_08035 (A0A7C9FC54)
